A KEGG organism pathway
Organism: Uloborus diversus (Eukaryotes > Animals > other Arthropods > Chelicerates)
Genes are placed on KEGG's reference pathway by orthology. The organism may not use every step.
Only part of this genome's gene assignments is listed here.

## Reaction sequence 1
1. alpha-D-Glucose => alpha-D-Glucose 6-phosphate. ATP + alpha-D-Glucose <=> ADP + alpha-D-Glucose 6-phosphate (R01786, EC 2.7.1.1). Catalysed by hexokinase: 129218892, 129219222, 129220873, 129220879, 129231784. Alternatively: alpha-D-Glucose + ADP <=> alpha-D-Glucose 6-phosphate + AMP (R09085, EC 2.7.1.147). Catalysed by ADP-dependent glucokinase: 129229460.
2. alpha-D-Glucose 6-phosphate <=> D-Fructose 6-phosphate (R13199, EC 5.3.1.9). Catalysed by glucose-6-phosphate isomerase: Pgi (129216073).
3. D-Fructose 6-phosphate => D-Fructose 1,6-bisphosphate. ATP + D-Fructose 6-phosphate <=> ADP + D-Fructose 1,6-bisphosphate (R00756, EC 2.7.1.11). Catalysed by 6-phosphofructokinase 1: 129231202, 129232198.
4. D-Fructose 1,6-bisphosphate <=> Glycerone phosphate + D-Glyceraldehyde 3-phosphate (R01068, EC 4.1.2.13). Catalysed by fructose-bisphosphate aldolase, class I: Ald1 (129227486).
5. Glycerone phosphate <=> D-Glyceraldehyde 3-phosphate. D-Glyceraldehyde 3-phosphate <=> Glycerone phosphate (R01015, EC 5.3.1.1). Catalysed by triosephosphate isomerase (TIM): Tpi (129226411).
6. D-Glyceraldehyde 3-phosphate <=> 3-Phospho-D-glyceroyl phosphate. D-Glyceraldehyde 3-phosphate + Orthophosphate + NAD+ <=> 3-Phospho-D-glyceroyl phosphate + NADH + H+ (R01061, EC 1.2.1.12). Catalysed by glyceraldehyde 3-phosphate dehydrogenase (phosphorylating): 129229984.
7. 3-Phospho-D-glyceroyl phosphate <=> 3-Phospho-D-glycerate. ATP + 3-Phospho-D-glycerate <=> ADP + 3-Phospho-D-glyceroyl phosphate (R01512, EC 2.7.2.3). Catalysed by phosphoglycerate kinase: Pgk (129235137).
8. 3-Phospho-D-glycerate <=> 2-Phospho-D-glycerate. 2-Phospho-D-glycerate <=> 3-Phospho-D-glycerate (R01518, EC 5.4.2.12). Catalysed by 2,3-bisphosphoglycerate-independent phosphoglycerate mutase: 129218895.
9. 2-Phospho-D-glycerate <=> Phosphoenolpyruvate. 2-Phospho-D-glycerate <=> Phosphoenolpyruvate + H2O (R00658, EC 4.2.1.11). Catalysed by enolase 1/2/3: Eno (129224438).
10. Phosphoenolpyruvate => Pyruvate. ATP + Pyruvate <=> ADP + Phosphoenolpyruvate (R00200, EC 2.7.1.40). Catalysed by pyruvate kinase: 129222504, 129231877.

## Reaction sequence 2 (genes listed for only part of it)
1. Oxaloacetate => Phosphoenolpyruvate. GTP + Oxaloacetate <=> GDP + Phosphoenolpyruvate + CO2 (R00431, EC 4.1.1.32). Catalysed by phosphoenolpyruvate carboxykinase (GTP): 129216091. Alternatively: ITP + Oxaloacetate <=> IDP + Phosphoenolpyruvate + CO2 (R00726, EC 4.1.1.32). Catalysed by phosphoenolpyruvate carboxykinase (GTP): 129216091.
2. Phosphoenolpyruvate <=> 2-Phospho-D-glycerate. Reaction R00658 (Eno), as in step 9 of reaction sequence 1.
3. 2-Phospho-D-glycerate <=> 3-Phospho-D-glycerate. Reaction R01518 (129218895), as in step 8 of reaction sequence 1.
4. 3-Phospho-D-glycerate <=> 3-Phospho-D-glyceroyl phosphate. Reaction R01512 (Pgk), as in step 7 of reaction sequence 1.
5. 3-Phospho-D-glyceroyl phosphate <=> D-Glyceraldehyde 3-phosphate. Reaction R01061 (129229984), as in step 6 of reaction sequence 1.
6. D-Glyceraldehyde 3-phosphate <=> Glycerone phosphate. Reaction R01015 (Tpi), as in step 5 of reaction sequence 1.
7. Glycerone phosphate + D-Glyceraldehyde 3-phosphate <=> D-Fructose 1,6-bisphosphate. Reaction R01068 (Ald1), as in step 4 of reaction sequence 1.
8. D-Fructose 1,6-bisphosphate => D-Fructose 6-phosphate. Reaction R00762.

## Further reactions
- Pyruvate + Thiamin diphosphate => 2-(alpha-Hydroxyethyl)thiamine diphosphate. Pyruvate + Thiamin diphosphate <=> 2-(alpha-Hydroxyethyl)thiamine diphosphate + CO2 (R00014, EC 1.2.4.1). Catalysed by pyruvate dehydrogenase E1 component subunit beta: Pdhb (129233258).
- 2-(alpha-Hydroxyethyl)thiamine diphosphate + Enzyme N6-(lipoyl)lysine <=> [Dihydrolipoyllysine-residue acetyltransferase] S-acetyldihydrolipoyllysine + Thiamin diphosphate (R03270, EC 1.2.4.1). Catalysed by pyruvate dehydrogenase E1 component subunit beta: Pdhb.
- [Dihydrolipoyllysine-residue acetyltransferase] S-acetyldihydrolipoyllysine <=> Acetyl-CoA + Enzyme N6-(dihydrolipoyl)lysine. Acetyl-CoA + Enzyme N6-(dihydrolipoyl)lysine <=> CoA + [Dihydrolipoyllysine-residue acetyltransferase] S-acetyldihydrolipoyllysine (R02569, EC 2.3.1.12). Catalysed by pyruvate dehydrogenase E2 component (dihydrolipoyllysine-residue acetyltransferase): muc (129232800).
- Enzyme N6-(dihydrolipoyl)lysine <=> Enzyme N6-(lipoyl)lysine. Enzyme N6-(dihydrolipoyl)lysine + NAD+ <=> Enzyme N6-(lipoyl)lysine + NADH + H+ (R07618, EC 1.8.1.4). Catalysed by dihydrolipoyl dehydrogenase: 129222681.
- alpha-D-Glucose <=> beta-D-Glucose (R01602, EC 5.1.3.3). Catalysed by aldose 1-epimerase: 129221965.
- beta-D-Glucose => beta-D-Glucose 6-phosphate. ATP + beta-D-Glucose <=> ADP + beta-D-Glucose 6-phosphate (R01600, EC 2.7.1.1). Catalysed by hexokinase: 129218892, 129219222, 129220873, 129220879, 129231784.
- beta-D-Glucose <=> beta-D-Glucose 6-phosphate. beta-D-Glucose + ADP <=> beta-D-Glucose 6-phosphate + AMP (R09086, EC 2.7.1.147). Catalysed by ADP-dependent glucokinase: 129229460.
- alpha-D-Glucose 6-phosphate => alpha-D-Glucose. alpha-D-Glucose 6-phosphate + H2O <=> alpha-D-Glucose + Orthophosphate (R01788, EC 3.1.3.9). Catalysed by glucose-6-phosphatase: G6P (129235142).
- alpha-D-Glucose 6-phosphate <=> beta-D-Glucose 6-phosphate (R02739, EC 5.1.3.15, 5.3.1.9). Catalysed by glucose-6-phosphate 1-epimerase: 129224059, 129224060; glucose-6-phosphate isomerase: Pgi.
- alpha-D-Glucose 6-phosphate <=> beta-D-Fructose 6-phosphate (R02740, EC 5.3.1.9). Catalysed by glucose-6-phosphate isomerase: Pgi.
- 2,3-Bisphospho-D-glycerate => 2-Phospho-D-glycerate. 2,3-Bisphospho-D-glycerate + H2O <=> 2-Phospho-D-glycerate + Orthophosphate (R09532, EC 3.1.3.80). Catalysed by multiple inositol-polyphosphate phosphatase / 2,3-bisphosphoglycerate 3-phosphatase: 129221851.
- Acetate => Acetyl-CoA. ATP + Acetate + CoA <=> AMP + Diphosphate + Acetyl-CoA (R00235, EC 6.2.1.1). Catalysed by acetyl-CoA synthetase: 129217363, 129219023, 129226604.
- Acetaldehyde <=> Acetate. Acetaldehyde + NAD+ + H2O <=> Acetate + NADH + H+ (R00710, EC 1.2.1.3). Catalysed by aldehyde dehydrogenase (NAD+): 129217001, 129220417, 129221428, 129225811; aldehyde dehydrogenase family 9 member A1: 129222163; aldehyde dehydrogenase family 7 member A1: Aldh7A1 (129223011).
- Acetaldehyde <=> Acetate. Acetaldehyde + NADP+ + H2O <=> Acetate + NADPH + H+ (R00711, EC 1.2.1.5). Catalysed by aldehyde dehydrogenase (NAD(P)+): 129217674, 129234197.
- Ethanol <=> Acetaldehyde. Ethanol + NADP+ <=> Acetaldehyde + NADPH + H+ (R00746, EC 1.1.1.2). Catalysed by alcohol dehydrogenase (NADP+): 129222620, 129227672, 129228704, 129228706.
- Ethanol <=> Acetaldehyde. Ethanol + NAD+ <=> Acetaldehyde + NADH + H+ (R00754, EC 1.1.1.1). Catalysed by S-(hydroxymethyl)glutathione dehydrogenase / alcohol dehydrogenase: Fdh (129228124), 129230261, 129230692, 129230693.
- D-Glucose 1-phosphate <=> alpha-D-Glucose 6-phosphate (R00959, EC 5.4.2.2). Catalysed by phosphoglucomutase: Pgm1 (129232776); phosphoglucomutase / phosphopentomutase: 129221952, 129231873.

This pathway is Glycolysis / Gluconeogenesis - Uloborus diversus.
KEGG pathway udv00010
Class: Metabolism > Carbohydrate metabolism

## Modules complete in this genome
- Glycolysis, core module involving three-carbon compounds (M00002)
- Glycolysis (Embden-Meyerhof pathway), glucose => pyruvate (M00001)
